Organism: Oryza nivara. Proteins placed by automatic annotation (unreviewed entries).

Member: 2-methoxy-6-polyprenyl-1,4-benzoquinol methylase (EC 2.1.1.201). Genes: COQ5 (A0A0E0FZM8)
  a 2-methoxy-6-(all-trans-polyprenyl)benzene-1,4-diol + S-adenosyl-L-methionine = a 5-methoxy-2-methyl-3-(all-trans-polyprenyl)benzene-1,4-diol + S-adenosyl-L-homocysteine + H(+) [RHEA:28286]
Member: 3-demethylubiquinol 3-O-methyltransferase (EC 2.1.1.64); polyprenyldihydroxybenzoate methyltransferase (EC 2.1.1.114). Genes: COQ3 (A0A0E0IPN2)
  a 3-demethylubiquinol + S-adenosyl-L-methionine = a ubiquinol + S-adenosyl-L-homocysteine + H(+) [RHEA:44380]
  a 3-demethylubiquinone + S-adenosyl-L-methionine = a ubiquinone + S-adenosyl-L-homocysteine [RHEA:81215]
  a 3,4-dihydroxy-5-(all-trans-polyprenyl)benzoate + S-adenosyl-L-methionine = a 4-hydroxy-3-methoxy-5-(all-trans-polyprenyl)benzoate + S-adenosyl-L-homocysteine + H(+) [RHEA:44452]
Member: 4-hydroxybenzoate polyprenyltransferase (EC 2.5.1.39). Genes: ONIVA08G14360 (A0A0E0IBE5), ONIVA09G08130 (A0A0E0IIW9)
  an all-trans-polyprenyl diphosphate + 4-hydroxybenzoate = a 4-hydroxy-3-(all-trans-polyprenyl)benzoate + diphosphate [RHEA:44504]
Member: 4-hydroxy-3-methoxy-5-polyprenylbenzoate decarboxylase (EC 4.1.1.130). Genes: ONIVA04G27890 (A0A0E0H7D6), ONIVA05G06390 (A0A0E0HAL3)
  a 4-hydroxy-3-methoxy-5-(all-trans-polyprenyl)benzoate + H(+) = a 2-methoxy-6-(all-trans-polyprenyl)phenol + CO2 [RHEA:81179]
Member: 2-methoxy-6-polyprenylphenol 4-hydroxylase (EC 1.14.15.46); 4-hydroxy-3-polyprenylbenzoate 5-hydroxylase (EC 1.14.15.45). Genes: COQ6 (A0A0E0GW66)
  a 2-methoxy-6-(all-trans-polyprenyl)phenol + 2 reduced [2Fe-2S]-[ferredoxin] + O2 + 2 H(+) = a 2-methoxy-6-(all-trans-polyprenyl)benzene-1,4-diol + 2 oxidized [2Fe-2S]-[ferredoxin] + H2O [RHEA:81183]
  a 4-hydroxy-3-(all-trans-polyprenyl)benzoate + 2 reduced [2Fe-2S]-[ferredoxin] + O2 + 2 H(+) = a 3,4-dihydroxy-5-(all-trans-polyprenyl)benzoate + 2 oxidized [2Fe-2S]-[ferredoxin] + H2O [RHEA:81195]
Member: 4-hydroxy-3-polyprenylbenzoate 5-hydroxylase (EC 1.14.15.45); 2-methoxy-6-polyprenylphenol 4-hydroxylase (EC 1.14.15.46). Genes: COQ6 (A0A0E0GW65)
  a 4-hydroxy-3-(all-trans-polyprenyl)benzoate + 2 reduced [2Fe-2S]-[ferredoxin] + O2 + 2 H(+) = a 3,4-dihydroxy-5-(all-trans-polyprenyl)benzoate + 2 oxidized [2Fe-2S]-[ferredoxin] + H2O [RHEA:81195]
  a 2-methoxy-6-(all-trans-polyprenyl)phenol + 2 reduced [2Fe-2S]-[ferredoxin] + O2 + 2 H(+) = a 2-methoxy-6-(all-trans-polyprenyl)benzene-1,4-diol + 2 oxidized [2Fe-2S]-[ferredoxin] + H2O [RHEA:81183]
Other members. Genes: ONIVA03G22810 (A0A0E0GNY9)

Pathway: ubiquinone biosynthesis (cofactor biosynthesis) in Oryza nivara.
